frontotemporal dementia and/or amyotrophic lateral sclerosis 6
Mus musculus, Rat Genome Database disease ontology annotations

An amyotrophic lateral sclerosis that has material basis in mutation in the VCP gene on chromosome 9p13.

Identifier: DOID:0060205
Synonyms: ALS14; amyotrophic lateral sclerosis 14; amyotrophic lateral sclerosis 14, with or without frontotemporal dementia; amyotrophic lateral sclerosis 14 without frontotemporal dementia; amyotrophic lateral sclerosis type 14; amyotrophic lateral sclerosis, with or without frontotemporal dementia
Parent terms: is a Frontotemporal Dementia and/or Amyotrophic Lateral Sclerosis
Evidence codes: ISO sequence orthology

Genes annotated directly (1):
- Vcp (valosin containing protein): ISO from OMIM; ISO from ClinVar PMID:15034582
